Leucine biosynthesis

Organism: Eragrostis tef
Source: Plant Reactome R-ETE-1119540; GO: L-leucine biosynthetic process (GO:0009098)

Inferred computationally, by protein orthology, from the curated rice pathway; names of forms and residue numbers follow that pathway's proteins.

Parent pathway: Amino acid biosynthesis

Steps, following the curated links (steps without a link are placed after those that make their inputs):

Step 1. 2-isopropylmalate synthase
Equation: KIV + Ac-CoA + H2O => 2-isopropylmalate + CoA-SH
Location: cytosol
Catalysed by: Homologues of 2-isopropylmalate synthase B (LOC_OS11G04670.1), 2-isopropylmalate synthase activity (EC 2.3.3.13)
Where:
  KIV = 3-methyl-2-oxobutanoate
  Ac-CoA = acetyl-CoA(4-)
  2-isopropylmalate = (2S)-2-isopropylmalate(2-)
  CoA-SH = coenzyme A(4-)
  Homologues of 2-isopropylmalate synthase B (LOC_OS11G04670.1) = any of Et_6B_048495, Et_6A_046948, Et_10B_003290, Et_10A_002074, Et_6A_047678
Follows, from another pathway: dihydroxy-acid dehydratase (in Valine biosynthesis)
Leads to: step 2

Step 2. 3-isopropylmalate dehydratase
Equation: 2-isopropylmalate => 3-isopropylmalate
Location: cytosol
Catalysed by: 3-isopropylmalate dehydratase, 3-isopropylmalate dehydratase activity (EC 4.2.1.33)
Where:
  3-isopropylmalate = (2R,3S)-3-isopropylmalate(2-)
  3-isopropylmalate dehydratase = any of Homologues of aconitate hydratase 2 (LOC_OS03G04410.1), Homologues of aconitate hydratase 1 (LOC_OS08G09200.1), Homologues of 3-isopropylmalate dehydratase large subunit 2 (LOC_OS02G03260.1), Homologues of 3-isopropylmalate dehydratase small subunit 2 (LOC_OS02G43830.1)
  Homologues of aconitate hydratase 2 (LOC_OS03G04410.1) = any of Et_4B_037238, Et_4A_033070
  Homologues of aconitate hydratase 1 (LOC_OS08G09200.1) = any of Et_8B_059402, Et_8A_057043
  Homologues of 3-isopropylmalate dehydratase large subunit 2 (LOC_OS02G03260.1) = any of Et_1A_007935, Et_1B_012733
  Homologues of 3-isopropylmalate dehydratase small subunit 2 (LOC_OS02G43830.1) = any of Et_1A_009537, Et_1B_014361
Leads to: step 3

Step 3. 3-isopropylmalate dehydrogenase
Equation: 3-isopropylmalate + NAD+ => 2-isopropyl-3-oxosuccinate + NADH + H+
Location: cytosol
Catalysed by: 3-isopropylmalate dehydrogenase [mitochondrial matrix], 3-isopropylmalate dehydrogenase activity (EC 1.1.1.85)
Where:
  2-isopropyl-3-oxosuccinate = (2S)-2-isopropyl-3-oxosuccinate(2-)
  3-isopropylmalate dehydrogenase = any of Homologues of IDH (NAD) r2 (LOC_OS04G40310.1, Homologues of IDH (NAD) c (LOC_OS01G16900.1), Homologues of IDH (NAD) r1 (LOC_OS02G38200.1)
  Homologues of IDH (NAD) r2 (LOC_OS04G40310.1 = any of Et_7B_055379, Et_7A_050813
  Homologues of IDH (NAD) c (LOC_OS01G16900.1) = any of Et_3A_024765, Et_3B_029438
  Homologues of IDH (NAD) r1 (LOC_OS02G38200.1) = any of Et_1B_013511, Et_1A_008681

Step 4. Branched-chain amino acid aminotransferase
Equation: KIC + L-Glu => L-Leu + 2OG
Location: cytosol
Catalysed by: branched-chain-amino-acid transaminase, branched-chain-amino-acid:2-oxoglutarate transaminase activity (EC 2.6.1.42)
Where:
  KIC = 4-methyl-2-oxopentanoate
  L-Glu = L-glutamate(1-)
  L-Leu = L-leucine zwitterion
  2OG = 2-oxoglutarate(2-)
  branched-chain-amino-acid transaminase = any of Homologues of cytokinin-O-glucosyltransferase 2 (LOC_OS04G25800.1), Homologues of aminotransferase domain containing protein (LOC_OS04G47190.1), Homologues of aminotransferase domain containing protein (LOC_OS03G01600.1)
  Homologues of cytokinin-O-glucosyltransferase 2 (LOC_OS04G25800.1) = any of Et_1A_006785, Et_1B_011640
  Homologues of aminotransferase domain containing protein (LOC_OS04G47190.1) = any of Et_7B_054984, Et_7A_052338
  Homologues of aminotransferase domain containing protein (LOC_OS03G01600.1) = any of Et_4B_037454, Et_4A_034101

Participating genes (25): Et_10A_002074, Et_10B_003290, Et_1A_006785, Et_1A_007935, Et_1A_008681, Et_1A_009537, Et_1B_011640, Et_1B_012733, Et_1B_013511, Et_1B_014361, Et_3A_024765, Et_3B_029438, Et_4A_033070, Et_4A_034101, Et_4B_037238, Et_4B_037454, Et_6A_046948, Et_6A_047678, Et_6B_048495, Et_7A_050813, Et_7A_052338, Et_7B_054984, Et_7B_055379, Et_8A_057043, Et_8B_059402